Photosynthesis > CAM/C4 photosynthesis > phosphoenolpyruvate (PEP) carboxylase activity > PEP carboxylase regulatory kinase (PPCK)
Petunia axillaris, MapMan bin assignment (PLAZA 5.0)

Identifier: 1.4.1.2
Parent bin: Photosynthesis > CAM/C4 photosynthesis > phosphoenolpyruvate (PEP) carboxylase activity

Genes assigned to this bin (4):
Peaxi162Scf00135g00056, Peaxi162Scf00519g00012, Peaxi162Scf00579g00064, Peaxi162Scf00135g00417
